Organism: Homo sapiens

Components:
- RO60 (RNA-binding protein RO60, UniProt P10155)
- CYP20A1 (Cytochrome P450 20A1, UniProt Q6UW02)
- PUF60 (Poly(U)-binding-splicing factor PUF60, UniProt Q9UHX1)

hu.MAP: huMAP3_05421.1
Evidence: machine learning method evidence used in automatic assertion (ECO:0008004)

Complex: Predicted complex CYP20A1-PUF60-RO60
Complex Portal accession: CPX-21376